# Viral life cycle - HIV-1 - Trichoderma reesei RUT C-30
KEGG pathway trr03250
Organism: Trichoderma reesei RUT C-30 (Eukaryotes > Fungi > Ascomycetes > Sordariomycetes)
Genes are placed on KEGG's reference pathway by orthology. The organism may not use every step.
Class: Genetic Information Processing > Information processing in viruses

## Interactions and regulation (reference wiring, genes placed by orthology)
  Key: -> activation, -| inhibition, => induced expression, =| repressed expression, --- binding, -+- dissociation, ..> indirect effect, -/- lost interaction, ... state change.
  M419DRAFT_141816 [HGS] --- M419DRAFT_82444 [TSG101]
  M419DRAFT_136136 [RAN] --- M419DRAFT_80626 [XPO1]

## Genes
  M419DRAFT_39493: rotamase-domain-containing protein [K09578; EC 5.2.1.8]
  M419DRAFT_23226: Snf5 subunit [K11648]
  M419DRAFT_95436: ARM repeat-containing protein [K15436]
  M419DRAFT_82854: hypothetical protein [K06062; EC 2.3.1.48]
  M419DRAFT_36625: hypothetical protein [K15183]
  M419DRAFT_90065: putative transcriptional elongation protein Spt4 [K15171]
  M419DRAFT_80626: hypothetical protein [K14290]
  M419DRAFT_136136: GTP-binding nuclear protein GSP1/Ran [K07936]
  M419DRAFT_141816: ubiquitin binding protein [K12182]
  M419DRAFT_82444: UEV-domain-containing protein [K12183]
  M419DRAFT_11356: SNF7 family protein [K12195]
  M419DRAFT_38233: Snf7-domain-containing protein [K12194]
  M419DRAFT_143251: BRO1-domain-containing protein [K12200]
  M419DRAFT_103486: AAA-domain-containing protein [K12196]
